Peptidoglycan biosynthesis in Mammaliicoccus stepanovicii

Class: Cell wall biogenesis. Proteins placed by automatic annotation (unreviewed entries).

Member: D-alanine--D-alanine ligase (EC 6.3.2.4). Genes: ddl (SAMEA4384403_00672, A0A239YQ59)
  2 D-alanine + ATP = D-alanyl-D-alanine + ADP + phosphate + H(+) [RHEA:11224]
Member: UDP-N-acetylmuramate dehydrogenase (EC 1.3.1.98). Genes: murB (SAMEA4384403_02079, A0A240A0M3)
  UDP-N-acetyl-alpha-D-muramate + NADP(+) = UDP-N-acetyl-3-O-(1-carboxyvinyl)-alpha-D-glucosamine + NADPH + H(+) [RHEA:12248]
Member: glutamate racemase (EC 5.1.1.3). Genes: murI_2 (SAMEA4384403_01673, A0A239ZN18)
  L-glutamate = D-glutamate [RHEA:12813]
Member: UDP-N-acetylmuramoyl-L-alanine--D-glutamate ligase (EC 6.3.2.9). Genes: murD (SAMEA4384403_01648, A0A239ZKZ3)
  UDP-N-acetyl-alpha-D-muramoyl-L-alanine + D-glutamate + ATP = UDP-N-acetyl-alpha-D-muramoyl-L-alanyl-D-glutamate + ADP + phosphate + H(+) [RHEA:16429]
Member: UDP-N-acetylmuramoyl-L-alanyl-D-glutamate--L-lysine ligase (EC 6.3.2.7). Genes: murE (SAMEA4384403_01838, A0A239ZSR8)
  UDP-N-acetyl-alpha-D-muramoyl-L-alanyl-D-glutamate + L-lysine + ATP = UDP-N-acetyl-alpha-D-muramoyl-L-alanyl-gamma-D-glutamyl-L-lysine + ADP + phosphate + H(+) [RHEA:17969]
Member: UDP-N-acetylglucosamine 1-carboxyvinyltransferase (EC 2.5.1.7). Genes: murA2 (SAMEA4384403_00630, A0A239YML6), murA (SAMEA4384403_00655, A0A239YQ09)
  phosphoenolpyruvate + UDP-N-acetyl-alpha-D-glucosamine = UDP-N-acetyl-3-O-(1-carboxyvinyl)-alpha-D-glucosamine + phosphate [RHEA:18681]
Member: UDP-N-acetylmuramate--L-alanine ligase (EC 6.3.2.8). Genes: murC (SAMEA4384403_01002, A0A239YZX3)
  UDP-N-acetyl-alpha-D-muramate + L-alanine + ATP = UDP-N-acetyl-alpha-D-muramoyl-L-alanine + ADP + phosphate + H(+) [RHEA:23372]
Member: UDP-N-acetylmuramoyl-tripeptide--D-alanyl-D-alanine ligase (EC 6.3.2.10). Genes: murF (SAMEA4384403_00673, A0A239YR19)
  D-alanyl-D-alanine + UDP-N-acetyl-alpha-D-muramoyl-L-alanyl-gamma-D-glutamyl-meso-2,6-diaminopimelate + ATP = UDP-N-acetyl-alpha-D-muramoyl-L-alanyl-gamma-D-glutamyl-meso-2,6-diaminopimeloyl-D-alanyl-D-alanine + ADP + phosphate + H(+) [RHEA:28374]
Member: phospho-N-acetylmuramoyl-pentapeptide-transferase (EC 2.7.8.13). Genes: mraY (SAMEA4384403_01649, A0A239ZLH4)
  UDP-N-acetyl-alpha-D-muramoyl-L-alanyl-gamma-D-glutamyl-meso-2,6-diaminopimeloyl-D-alanyl-D-alanine + di-trans,octa-cis-undecaprenyl phosphate = di-trans,octa-cis-undecaprenyl diphospho-N-acetyl-alpha-D-muramoyl-L-alanyl-D-glutamyl-meso-2,6-diaminopimeloyl-D-alanyl-D-alanine + UMP [RHEA:28386]
Member: undecaprenyldiphospho-muramoylpentapeptide beta-N-acetylglucosaminyltransferase (EC 2.4.1.227). Genes: murG (SAMEA4384403_01359, A0A239ZAL1)
  di-trans,octa-cis-undecaprenyl diphospho-N-acetyl-alpha-D-muramoyl-L-alanyl-D-glutamyl-meso-2,6-diaminopimeloyl-D-alanyl-D-alanine + UDP-N-acetyl-alpha-D-glucosamine = di-trans,octa-cis-undecaprenyl diphospho-[N-acetyl-alpha-D-glucosaminyl-(1->4)]-N-acetyl-alpha-D-muramoyl-L-alanyl-D-glutamyl-meso-2,6-diaminopimeloyl-D-alanyl-D-alanine + UDP + H(+) [RHEA:31227]
Member: lipid II isoglutaminyl synthase (glutamine-hydrolyzing) (EC 6.3.5.13); glutaminase (EC 3.5.1.2). Genes: gatD (SAMEA4384403_00805, A0A239YSS7)
  beta-D-GlcNAc-(1->4)-Mur2Ac(oyl-L-Ala-gamma-D-Glu-L-Lys-D-Ala-D-Ala)-di-trans,octa-cis-undecaprenyl diphosphate + L-glutamine + ATP + H2O = beta-D-GlcNAc-(1->4)-Mur2Ac(oyl-L-Ala-D-isoglutaminyl-L-Lys-D-Ala-D-Ala)-di-trans,octa-cis-undecaprenyl diphosphate + L-glutamate + ADP + phosphate + H(+) [RHEA:57928]
  L-glutamine + H2O = L-glutamate + NH4(+) [RHEA:15889]
Member: lipid II isoglutaminyl synthase (glutamine-hydrolyzing) (EC 6.3.5.13). Genes: murT (SAMEA4384403_00804, A0A239YV75)
  beta-D-GlcNAc-(1->4)-Mur2Ac(oyl-L-Ala-gamma-D-Glu-L-Lys-D-Ala-D-Ala)-di-trans,octa-cis-undecaprenyl diphosphate + L-glutamine + ATP + H2O = beta-D-GlcNAc-(1->4)-Mur2Ac(oyl-L-Ala-D-isoglutaminyl-L-Lys-D-Ala-D-Ala)-di-trans,octa-cis-undecaprenyl diphosphate + L-glutamate + ADP + phosphate + H(+) [RHEA:57928]
  beta-D-GlcNAc-(1->4)-Mur2Ac(oyl-L-Ala-gamma-D-Glu-L-Lys-D-Ala-D-Ala)-di-trans,octa-cis-undecaprenyl diphosphate + ATP = beta-D-GlcNAc-(1->4)-Mur2Ac(oyl-L-Ala-gamma-D-O-P-Glu-L-Lys-D-Ala-D-Ala)-di-trans,octa-cis-undecaprenyl diphosphate + ADP [RHEA:59488]
  beta-D-GlcNAc-(1->4)-Mur2Ac(oyl-L-Ala-gamma-D-O-P-Glu-L-Lys-D-Ala-D-Ala)-di-trans,octa-cis-undecaprenyl diphosphate + NH4(+) = beta-D-GlcNAc-(1->4)-Mur2Ac(oyl-L-Ala-D-isoglutaminyl-L-Lys-D-Ala-D-Ala)-di-trans,octa-cis-undecaprenyl diphosphate + phosphate + H(+) [RHEA:57932]
